Organism: Mariniplasma anaerobium Mahy22, genome GCF_016865445.1 (Mycoplasmota); 7 of 12 orthologous groups of one pathway present.

- RlmH, 23S rRNA pseudoU1915 N3-methylase RlmH (COG1576; EC 2.1.1.177): MPAN_RS01840 (WP_176240050.1, 147 aa)
  pseudouridine(1915) in 23S rRNA + S-adenosyl-L-methionine = N(3)-methylpseudouridine(1915) in 23S rRNA + S-adenosyl-L-homocysteine + H(+)
- RlmK, 23S rRNA G2069 N7-methylase RlmK or C1962 C5-methylase RlmI (COG1092; EC 2.1.1.264): MPAN_RS03815 (WP_176238692.1, 391 aa)
  guanosine(2069) in 23S rRNA + S-adenosyl-L-methionine = N(2)-methylguanosine(2069) in 23S rRNA + S-adenosyl-L-homocysteine + H(+)
- RlmN, 23S rRNA A2503 and tRNA A37 adenine C2-methylase RlmN (COG0820; EC 2.1.1.192): MPAN_RS06620 (WP_176238775.1, 338 aa)
  (1) adenosine(2503) in 23S rRNA + 2 reduced [2Fe-2S]-[ferredoxin] + 2 S-adenosyl-L-methionine = 2-methyladenosine(2503) in 23S rRNA + 5'-deoxyadenosine + L-methionine + 2 oxidized [2Fe-2S]-[ferredoxin] + S-adenosyl-L-homocysteine. (2) adenosine(37) in tRNA + 2 reduced [2Fe-2S]-[ferredoxin] + 2 S-adenosyl-L-methionine = 2-methyladenosine(37) in tRNA + 5'-deoxyadenosine + L-methionine + 2 oxidized [2Fe-2S]-[ferredoxin] + S-adenosyl-L-homocysteine
- RlhA, 23S rRNA C2501 and tRNA U34 5'-hydroxylation protein RlhA/YrrN/YrrO (COG0826): MPAN_RS02685 (WP_176238475.1, 293 aa), MPAN_RS02690 (WP_176238476.1, 393 aa)
- RluA, 23S rRNA- or tRNA-specific pseudouridine synthase RluA (COG0564; EC 5.4.99.28;EC 5.4.99.29): MPAN_RS03975 (WP_176238724.1, 277 aa), MPAN_RS04435 (WP_176239827.1, 300 aa)
  uridine(32) in tRNA = pseudouridine(32) in tRNA; uridine(746) in 23S rRNA = pseudouridine(746) in 23S rRNA
- MrnC, 23S rRNA maturation mini-RNase III (COG1939; EC 3.1.26.-): MPAN_RS01520 (WP_176239689.1, 128 aa)
- YhaM, 23S rRNA maturation 3'-5' exoribonuclease YhaM (COG3481): MPAN_RS01820 (WP_176240160.1, 306 aa)
Not found in this genome: RlmE (COG0293), RlmF (COG3129), RlmJ (COG2961), RlmL (COG0116), RlmM (COG2933)

Pathway or system: 23S rRNA modification.
